Trehalose biosynthesis in Tolypothrix bouteillei VB521301

Class: Glycan biosynthesis. Proteins placed by automatic annotation (unreviewed entries).

Other members. Genes: treZ (DA73_0400020590, A0A0C1NKK6), DA73_0400035590 (A0A0C1QRR8)
